A KEGG organism pathway
Organism: Methylomusa anaerophila (Prokaryotes > Bacteria > other Bacillota > Methylomusa)
Derived from the reference map by orthology, which does not show that the pathway is active here.

[Reaction sequence 1]
1. D-Fructose 6-phosphate => D-Glucosamine 6-phosphate. L-Glutamine + D-Fructose 6-phosphate <=> L-Glutamate + D-Glucosamine 6-phosphate (R00768, EC 2.6.1.16). Catalysed by glutamine---fructose-6-phosphate transaminase (isomerizing): glmS (MAMMFC1_02112).
2. D-Glucosamine 6-phosphate <=> alpha-D-Glucosamine 1-phosphate. alpha-D-Glucosamine 1-phosphate <=> D-Glucosamine 6-phosphate (R02060, EC 5.4.2.10). Catalysed by phosphoglucosamine mutase: glmM (MAMMFC1_02111).
3. alpha-D-Glucosamine 1-phosphate => N-Acetyl-alpha-D-glucosamine 1-phosphate. Acetyl-CoA + alpha-D-Glucosamine 1-phosphate <=> CoA + N-Acetyl-alpha-D-glucosamine 1-phosphate (R05332, EC 2.3.1.157). Catalysed by bifunctional UDP-N-acetylglucosamine pyrophosphorylase / glucosamine-1-phosphate N-acetyltransferase: glmU (MAMMFC1_00951).
4. N-Acetyl-alpha-D-glucosamine 1-phosphate => UDP-N-acetyl-alpha-D-glucosamine. UTP + N-Acetyl-alpha-D-glucosamine 1-phosphate <=> Diphosphate + UDP-N-acetyl-alpha-D-glucosamine (R00416, EC 2.7.7.23). Catalysed by bifunctional UDP-N-acetylglucosamine pyrophosphorylase / glucosamine-1-phosphate N-acetyltransferase: glmU.
5. UDP-N-acetyl-alpha-D-glucosamine => UDP-N-acetyl-3-(1-carboxyvinyl)-D-glucosamine. Phosphoenolpyruvate + UDP-N-acetyl-alpha-D-glucosamine <=> UDP-N-acetyl-3-(1-carboxyvinyl)-D-glucosamine + Orthophosphate (R00660, EC 2.5.1.7). Catalysed by UDP-N-acetylglucosamine 1-carboxyvinyltransferase: murA1 (MAMMFC1_02216), murAA (MAMMFC1_03971).
6. UDP-N-acetyl-3-(1-carboxyvinyl)-D-glucosamine => UDP-N-acetylmuramate. UDP-N-acetylmuramate + NAD+ <=> UDP-N-acetyl-3-(1-carboxyvinyl)-D-glucosamine + NADH + H+ (R03191, EC 1.3.1.98). Catalysed by UDP-N-acetylmuramate dehydrogenase: murB (MAMMFC1_03385). Alternatively: UDP-N-acetylmuramate + NADP+ <=> UDP-N-acetyl-3-(1-carboxyvinyl)-D-glucosamine + NADPH + H+ (R03192, EC 1.3.1.98). Catalysed by UDP-N-acetylmuramate dehydrogenase: murB.

[Reaction sequence 2]
1. alpha-D-Glucose => alpha-D-Glucose 6-phosphate. ATP + alpha-D-Glucose <=> ADP + alpha-D-Glucose 6-phosphate (R01786, EC 2.7.1.1). Catalysed by hexokinase: MAMMFC1_00508.
2. alpha-D-Glucose 6-phosphate <=> D-Glucose 1-phosphate. D-Glucose 1-phosphate <=> alpha-D-Glucose 6-phosphate (R00959, EC 5.4.2.2). Catalysed by phosphoglucomutase: pgm (MAMMFC1_03410); phosphomannomutase / phosphoglucomutase: algC_1 (MAMMFC1_00881).
3. D-Glucose 1-phosphate <=> UDP-glucose. UTP + D-Glucose 1-phosphate <=> Diphosphate + UDP-glucose (R00289, EC 2.7.7.9). Catalysed by UTP--glucose-1-phosphate uridylyltransferase: gtaB_1 (MAMMFC1_00758), gtaB_2 (MAMMFC1_02356).

[Reaction sequence 3]
1. D-Mannose => D-Mannose 6-phosphate. ATP + D-Mannose <=> ADP + D-Mannose 6-phosphate (R01326, EC 2.7.1.1). Catalysed by hexokinase: MAMMFC1_00508.
2. D-Mannose 6-phosphate <=> D-Mannose 1-phosphate (R01818, EC 5.4.2.8). Catalysed by phosphomannomutase: algC_2 (MAMMFC1_02352); phosphomannomutase / phosphoglucomutase: algC_1.
3. D-Mannose 1-phosphate <=> GDP-mannose. GTP + D-Mannose 1-phosphate <=> Diphosphate + GDP-mannose (R00885, EC 2.7.7.13). Catalysed by mannose-1-phosphate guanylyltransferase / mannose-6-phosphate isomerase: algA (MAMMFC1_02351).

[Reaction sequence 4]
1. UDP-glucose => UDP-glucuronate. UDP-glucose + H2O + 2 NAD+ <=> UDP-glucuronate + 2 NADH + 2 H+ (R00286, EC 1.1.1.22). Catalysed by UDPglucose 6-dehydrogenase: tuaD (MAMMFC1_00777), ywqF_1 (MAMMFC1_02348).
2. UDP-glucuronate <=> UDP-D-galacturonate (R01385, EC 5.1.3.6). Catalysed by UDP-glucuronate 4-epimerase: strE_1 (MAMMFC1_00763).

[Further reactions]
- UDP-glucuronate => UDP-D-xylose. UDP-glucuronate <=> UDP-D-xylose + CO2 (R01384, EC 4.1.1.35). Catalysed by UDP-glucuronate decarboxylase: MAMMFC1_02866.
- D-Fructose 6-phosphate <=> D-Mannose 6-phosphate. D-Mannose 6-phosphate <=> D-Fructose 6-phosphate (R00772, EC 5.3.1.8). Catalysed by mannose-1-phosphate guanylyltransferase / mannose-6-phosphate isomerase: algA.
- UDP-glucose <=> UDP-alpha-D-galactose (R00291, EC 5.1.3.2). Catalysed by UDP-glucose 4-epimerase: galE (MAMMFC1_00762), rmd (MAMMFC1_02327), MAMMFC1_04010.
- UDP-N-acetyl-alpha-D-glucosamine <=> UDP-N-acetyl-D-mannosamine (R00420, EC 5.1.3.14). Catalysed by UDP-N-acetylglucosamine 2-epimerase (non-hydrolysing): mnaA (MAMMFC1_02193).
- N-Acetyl-D-glucosamine 6-phosphate => D-Glucosamine 6-phosphate. N-Acetyl-D-glucosamine 6-phosphate + H2O <=> D-Glucosamine 6-phosphate + Acetate (R02059, EC 3.5.1.25). Catalysed by N-acetylglucosamine-6-phosphate deacetylase: nagA (MAMMFC1_03322).
- N-Acetyl-D-glucosamine => N-Acetyl-D-glucosamine 6-phosphate. Protein N(pi)-phospho-L-histidine + N-Acetyl-D-glucosamine <=> Protein histidine + N-Acetyl-D-glucosamine 6-phosphate (R05199, EC 2.7.1.193). Catalysed by sugar PTS system EIIA component: ptsG (MAMMFC1_03323).
- D-Glucosamine => D-Glucosamine 6-phosphate. ATP + D-Glucosamine <=> ADP + D-Glucosamine 6-phosphate (R01961, EC 2.7.1.1). Catalysed by hexokinase: MAMMFC1_00508.
- N-Acetylmuramic acid 6-phosphate <=> N-Acetyl-D-glucosamine 6-phosphate. (R)-Lactate + N-Acetyl-D-glucosamine 6-phosphate <=> N-Acetylmuramic acid 6-phosphate + H2O (R08555, EC 4.2.1.126). Catalysed by N-acetylmuramic acid 6-phosphate etherase: murQ (MAMMFC1_00693).
- N-Acetylmuramate => N-Acetylmuramic acid 6-phosphate. N-Acetylmuramate + Protein N(pi)-phospho-L-histidine <=> N-Acetylmuramic acid 6-phosphate + Protein histidine (R08559, EC 2.7.1.192). Catalysed by sugar PTS system EIIA component: ptsG.
- alpha-D-Glucose 6-phosphate <=> beta-D-Fructose 6-phosphate (R02740, EC 5.3.1.9). Catalysed by glucose-6-phosphate isomerase: pgi (MAMMFC1_02357).
- alpha-D-Glucose 6-phosphate <=> D-Fructose 6-phosphate (R13199, EC 5.3.1.9). Catalysed by glucose-6-phosphate isomerase: pgi.
- D-Glucose 1-phosphate <=> ADP-glucose. ATP + D-Glucose 1-phosphate <=> Diphosphate + ADP-glucose (R00948, EC 2.7.7.27). Catalysed by glucose-1-phosphate adenylyltransferase: glgC_1 (MAMMFC1_00608), glgD (MAMMFC1_01031), glgC_2 (MAMMFC1_01032), glgC_3 (MAMMFC1_01034), glgC_4 (MAMMFC1_01763), glgC_5 (MAMMFC1_02702).
- D-Glucose 1-phosphate <=> CDP-glucose. CTP + D-Glucose 1-phosphate <=> Diphosphate + CDP-glucose (R00956, EC 2.7.7.33). Catalysed by glucose-1-phosphate cytidylyltransferase: rfbF (MAMMFC1_01062).
- D-Glucose 1-phosphate => dTDP-glucose. dTTP + D-Glucose 1-phosphate <=> Diphosphate + dTDP-glucose (R02328, EC 2.7.7.24). Catalysed by glucose-1-phosphate thymidylyltransferase: rmlA (MAMMFC1_02303).
- D-Fructose => D-Fructose 6-phosphate. ATP + D-Fructose <=> ADP + D-Fructose 6-phosphate (R00760, EC 2.7.1.1). Catalysed by hexokinase: MAMMFC1_00508.
- D-Glucose => alpha-D-Glucose 6-phosphate. Protein N(pi)-phospho-L-histidine + D-Glucose <=> Protein histidine + alpha-D-Glucose 6-phosphate (R02738, EC 2.7.1.199). Catalysed by sugar PTS system EIIA component: ptsG.

[Compounds on the reference map, across all species]
UDP-glucose; D-Glucose; UDP-N-acetyl-alpha-D-glucosamine; UDP-alpha-D-galactose; D-Fructose 6-phosphate; D-Fructose; GDP-mannose; D-Glucose 1-phosphate; N-Acetyl-D-glucosamine; D-Mannose; UDP-glucuronate; D-Xylose; UDP-D-xylose; D-Glucuronate; UDP-N-acetyl-D-galactosamine; D-Arabinose; L-Arabinose; alpha-D-Glucose; D-Mannose 6-phosphate; GDP-L-fucose; D-Glucosamine; D-Galacturonate; D-Glucosamine 6-phosphate; N-Acetyl-D-glucosamine 6-phosphate; GDP-glucose; alpha-D-Galactose 1-phosphate; Chitin; ADP-glucose; CDP-glucose; UDP-D-galacturonate; D-Mannose 1-phosphate; N-Acetyl-D-mannosamine; alpha-D-Glucose 6-phosphate; Pectin; Chitosan; dTDP-glucose; UDP-L-arabinose; GDP-D-mannuronate; alpha-D-Galactose; L-Fucose; UDP-N-acetylmuramate; N-Acetyl-D-galactosamine; UDP-N-acetyl-D-mannosamine; UDP-apiose; Chitobiose; D-Galactosamine; GDP-L-galactose; 1,4-beta-D-Xylan; Arabinan; N-Acetylmuramate; L-Fucose 1-phosphate; UDP-alpha-D-galactofuranose; alpha-D-Xylose 1-phosphate; beta-L-Arabinose 1-phosphate; 1-Phospho-alpha-D-galacturonate; N-Acetyl-D-mannosamine 6-phosphate; N-Acetyl-alpha-D-glucosamine 1-phosphate; UDP-N-acetyl-3-(1-carboxyvinyl)-D-glucosamine; D-Glucuronate 1-phosphate; D-Glucosaminide; alpha-D-Glucosamine 1-phosphate; N-Acetyl-D-galactosamine 6-phosphate; D-Galactosamine 6-phosphate; UDP-6-sulfoquinovose; GDP-L-gulose; alpha-D-Arabinopyranose 1-phosphate; N-Acetylmuramic acid 6-phosphate; GDP-D-arabinopyranose; N-Acetyl-alpha-D-galactosamine 1-phosphate; UDP-L-arabinofuranose; 1,6-Anhydro-N-acetyl-beta-muramate; N-Acetylmuramic acid alpha-1-phosphate; alpha-D-Galactosamine 1-phosphate

This pathway is Amino sugar and nucleotide sugar metabolism - Methylomusa anaerophila.
KEGG pathway mana00520
Class: Metabolism > Glycan biosynthesis and metabolism

[Modules complete in this genome]
- UDP-Glc biosynthesis, Glc => UDP-Glc (M00549)
- UDP-GlcNAc biosynthesis, prokaryotes, Fru-6P => UDP-GlcNAc (M00909)
- UDP-MurNAc biosynthesis, Fru-6P => UDP-MurNAc (M00995)
- UDP-GlcA/GalA biosynthesis, UDP-Glc => UDP-GlcA => UDP-GalA (M00999)
- GDP-Man biosynthesis, Man => GDP-Man (M01015)
- GDP-Man biosynthesis, Fru-6P => GDP-Man (M01000)

[Related pathways]
- Glycolysis / Gluconeogenesis; Pentose and glucuronate interconversions; Fructose and mannose metabolism; Galactose metabolism; Ascorbate and aldarate metabolism; Starch and sucrose metabolism; Streptomycin biosynthesis; Polyketide sugar unit biosynthesis; Acarbose and validamycin biosynthesis; Lipopolysaccharide biosynthesis; Biosynthesis of various nucleotide sugars; Peptidoglycan biosynthesis
